L-threonine biosynthesis in Streptococcus anginosus subsp. whileyi CCUG 39159

Class: Amino-acid biosynthesis. Proteins placed by automatic annotation (unreviewed entries).

Sub-pathway: L-threonine from L-aspartate
Step 1 of 5: aspartate kinase (EC 2.7.2.4). Genes: HMPREF1043_1796 (I0SKI1)
  L-aspartate + ATP = 4-phospho-L-aspartate + ADP [RHEA:23776]
Step 2 of 5: aspartate-semialdehyde dehydrogenase (EC 1.2.1.11). Genes: asd (HMPREF1043_0381, I0SKU2)
  L-aspartate 4-semialdehyde + phosphate + NADP(+) = 4-phospho-L-aspartate + NADPH + H(+) [RHEA:24284]
Step 3 of 5: homoserine dehydrogenase (EC 1.1.1.3). Genes: HMPREF1043_1118 (I0SCM2)
  L-homoserine + NADP(+) = L-aspartate 4-semialdehyde + NADPH + H(+) [RHEA:15761]
Step 4 of 5: homoserine kinase (EC 2.7.1.39). Genes: thrB (HMPREF1043_1117, I0SCJ0)
  L-homoserine + ATP = O-phospho-L-homoserine + ADP + H(+) [RHEA:13985]
